# Inositol phosphate metabolism - Woeseia oceani
KEGG pathway woc00562
Organism: Woeseia oceani (Prokaryotes > Bacteria > other Gammaproteobacteria > Woeseia)
Derived from the reference map by orthology, which does not show that the pathway is active here.
Class: Metabolism > Carbohydrate metabolism

[Reactions]
* 1D-myo-Inositol 3-phosphate => myo-Inositol. 1D-myo-Inositol 3-phosphate + H2O <=> myo-Inositol + Orthophosphate (R01187, EC 3.1.3.25). Catalysed by myo-inositol-1(or 4)-monophosphatase: BA177_05935.
* Inositol 1-phosphate => myo-Inositol. Inositol 1-phosphate + H2O <=> myo-Inositol + Orthophosphate (R01185, EC 3.1.3.25). Catalysed by myo-inositol-1(or 4)-monophosphatase: BA177_05935.
* myo-Inositol <=> 2,4,6/3,5-Pentahydroxycyclohexanone. myo-Inositol + NAD+ <=> 2,4,6/3,5-Pentahydroxycyclohexanone + NADH + H+ (R01183, EC 1.1.1.18). Catalysed by myo-inositol 2-dehydrogenase / D-chiro-inositol 1-dehydrogenase: BA177_04055.
* 2,4,6/3,5-Pentahydroxycyclohexanone <=> 3D-3,5/4-Trihydroxycyclohexane-1,2-dione. 2,4,6/3,5-Pentahydroxycyclohexanone <=> 3D-3,5/4-Trihydroxycyclohexane-1,2-dione + H2O (R02782, EC 4.2.1.44). Catalysed by inosose dehydratase: BA177_04040.
* 3D-3,5/4-Trihydroxycyclohexane-1,2-dione => 5-Deoxy-D-glucuronate. 3D-3,5/4-Trihydroxycyclohexane-1,2-dione + H2O <=> 5-Deoxy-D-glucuronate (R08603, EC 3.7.1.22). Catalysed by 3D-(3,5/4)-trihydroxycyclohexane-1,2-dione acylhydrolase (decyclizing): BA177_04045.
* 5-Deoxy-D-glucuronate <=> 2-Deoxy-5-keto-D-gluconic acid (R08503, EC 5.3.1.30). Catalysed by 5-deoxy-glucuronate isomerase: BA177_04060.
* 2-Deoxy-5-keto-D-gluconic acid => 2-Deoxy-5-keto-D-gluconic acid 6-phosphate. 2-Deoxy-5-keto-D-gluconic acid + ATP <=> 2-Deoxy-5-keto-D-gluconic acid 6-phosphate + ADP (R05661, EC 2.7.1.92). Catalysed by 5-dehydro-2-deoxygluconokinase: BA177_04050.
* 3-Oxopropanoate => Acetyl-CoA. 3-Oxopropanoate + CoA + NAD+ <=> Acetyl-CoA + CO2 + NADH + H+ (R00705, EC 1.2.1.18, 1.2.1.27). Catalysed by malonate-semialdehyde dehydrogenase (acetylating) / methylmalonate-semialdehyde dehydrogenase: BA177_05690.
* 3-Oxopropanoate => Acetyl-CoA. 3-Oxopropanoate + CoA + NADP+ <=> Acetyl-CoA + CO2 + NADPH + H+ (R00706, EC 1.2.1.18). Catalysed by malonate-semialdehyde dehydrogenase (acetylating) / methylmalonate-semialdehyde dehydrogenase: BA177_05690.
* Glycerone phosphate => D-Glyceraldehyde 3-phosphate. D-Glyceraldehyde 3-phosphate <=> Glycerone phosphate (R01015, EC 5.3.1.1). Catalysed by triosephosphate isomerase (TIM): BA177_10140.
* myo-Inositol 4-phosphate => myo-Inositol. myo-Inositol 4-phosphate + H2O <=> myo-Inositol + Orthophosphate (R01186, EC 3.1.3.25). Catalysed by myo-inositol-1(or 4)-monophosphatase: BA177_05935.
* 1D-chiro-Inositol <=> 1-Keto-D-chiro-inositol. 1D-chiro-Inositol + NAD+ <=> 1-Keto-D-chiro-inositol + NADH + H+ (R09951, EC 1.1.1.369). Catalysed by myo-inositol 2-dehydrogenase / D-chiro-inositol 1-dehydrogenase: BA177_04055.
